Organism: Saccharopolyspora terrae. Proteins placed by automatic annotation (unreviewed entries).

Sub-pathway: phosphatidylethanolamine from CDP-diacylglycerol
Step 2 of 2: phosphatidylserine decarboxylase (EC 4.1.1.65). Genes: psd (E1181_18985, A0A4R4VEL1)
  a 1,2-diacyl-sn-glycero-3-phospho-L-serine + H(+) = a 1,2-diacyl-sn-glycero-3-phosphoethanolamine + CO2 [RHEA:20828]

Pathway: phosphatidylethanolamine biosynthesis (phospholipid metabolism) in Saccharopolyspora terrae.
